# Protein modification > phosphorylation > protein aspartate phosphatase superfamily > FCP phosphatase families

Organism: Hordeum vulgare
Source: MapMan bin assignment (PLAZA 5.0)

Protein modification > phosphorylation > protein aspartate phosphatase superfamily > FCP phosphatase families > subcluster B phosphatase (4):
- Horvu_MOREX_1H01G572300
- Horvu_MOREX_3H01G331600
- Horvu_MOREX_3H01G355800
- Horvu_MOREX_5H01G724200

Protein modification > phosphorylation > protein aspartate phosphatase superfamily > FCP phosphatase families > subcluster D phosphatase (1):
- Horvu_MOREX_6H01G148100

Protein modification > phosphorylation > protein aspartate phosphatase superfamily > FCP phosphatase families > subcluster E phosphatase (2):
- Horvu_MOREX_1H01G455400
- Horvu_MOREX_3H01G540000

Protein modification > phosphorylation > protein aspartate phosphatase superfamily > FCP phosphatase families > subcluster G phosphatase (2):
- Horvu_MOREX_1H01G495700
- Horvu_MOREX_3H01G443700

Protein modification > phosphorylation > protein aspartate phosphatase superfamily > FCP phosphatase families > subcluster H/CPL1-2 phosphatase (3):
Horvu_MOREX_2H01G554800, Horvu_MOREX_3H01G520200, Horvu_MOREX_6H01G356400

Protein modification > phosphorylation > protein aspartate phosphatase superfamily > FCP phosphatase families > subcluster H/CPL3-4 phosphatase (3):
Horvu_MOREX_1H01G398800 Horvu_MOREX_2H01G433800 Horvu_MOREX_4H01G244600

Protein modification > phosphorylation > protein aspartate phosphatase superfamily > FCP phosphatase families > subcluster I phosphatase (2):
- Horvu_MOREX_2H01G382800
- Horvu_MOREX_5H01G570900

Protein modification > phosphorylation > protein aspartate phosphatase superfamily > FCP phosphatase families > subcluster J phosphatase (1):
- Horvu_MOREX_3H01G501400

Identifier: 18.4.26.1
Parent bin: Protein modification > phosphorylation > protein aspartate phosphatase superfamily
Child terms with annotated genes: Protein modification > phosphorylation > protein aspartate phosphatase superfamily > FCP phosphatase families > subcluster B phosphatase (4); Protein modification > phosphorylation > protein aspartate phosphatase superfamily > FCP phosphatase families > subcluster D phosphatase (1); Protein modification > phosphorylation > protein aspartate phosphatase superfamily > FCP phosphatase families > subcluster E phosphatase (2); Protein modification > phosphorylation > protein aspartate phosphatase superfamily > FCP phosphatase families > subcluster G phosphatase (2); Protein modification > phosphorylation > protein aspartate phosphatase superfamily > FCP phosphatase families > subcluster H/CPL1-2 phosphatase (3); Protein modification > phosphorylation > protein aspartate phosphatase superfamily > FCP phosphatase families > subcluster H/CPL3-4 phosphatase (3); Protein modification > phosphorylation > protein aspartate phosphatase superfamily > FCP phosphatase families > subcluster I phosphatase (2); Protein modification > phosphorylation > protein aspartate phosphatase superfamily > FCP phosphatase families > subcluster J phosphatase (1)
